Pathway: TGF-beta signaling pathway - Monomorium pharaonis (pharaoh ant)
KEGG pathway mpha04350
Organism: Monomorium pharaonis (pharaoh ant) (Eukaryotes > Animals > Insects > Hymenoptera)
The steps and any description are KEGG's general ones. This genome's genes are matched to them by orthology.
Class: Environmental Information Processing > Signal transduction

The transforming growth factor-beta (TGF-beta) family members, which include TGF-betas, activins and bone morphogenetic proteins (BMPs), are structurally related secreted cytokines found in species ranging from worms and insects to mammals. A wide spectrum of cellular functions such as proliferation, apoptosis, differentiation and migration are regulated by TGF-beta family members. TGF-beta family member binds to the Type II receptor and recruits Type I, whereby Type II receptor phosphorylates and activates Type I. The Type I receptor, in turn, phosphorylates receptor-activated Smads ( R-Smads: Smad1, Smad2, Smad3, Smad5, and Smad8). Once phosphorylated, R-Smads associate with the co-mediator Smad, Smad4, and the heteromeric complex then translocates into the nucleus. In the nucleus, Smad complexes activate specific genes through cooperative interactions with other DNA-binding and coactivator (or co-repressor) proteins.

## Interactions and regulation (reference wiring, genes placed by orthology)
105835632 [BMP4] activates tkv/sax.
tkv/sax activates Mad by phosphorylation.
tkv/sax binds wit and fra.
Actbeta activates tkv/sax.
105839885 [NBL1] inhibits gbb/105835632 [BMP4].
gbb/105835632 [BMP4] activates wit.
sog inhibits gbb/105835632 [BMP4].
Mad activates Med.
105839071 [BAMBI] inhibits tkv/sax.
The complex of Med + Mad induces expression of emc.
rl inhibits Mad and Smox.
Smox activates Med.
l(2)k09913/105836575 [TMEM53] inhibits Mad.
MAN1 inhibits Mad and Smox.
105839071 [BAMBI] inhibits babo.
babo activates Smox by phosphorylation.
Dad inhibits Smox and Mad.
Dad binds Smurf.
Smurf inhibits babo.
Sara dissociates from Smox.
The complex of Med + Smox activates the complex of Dp + 105832646 [E2F4_5] + 105838781 [RBL1].
The complex of SkpA + Cul1 + Roc1a inhibits Smox.
105832062 [SKI] binds the complex of HDAC1/105834876 [HDAC1_2] + Sin3A.
The complex of 105832062 [SKI] + HDAC1/105834876 [HDAC1_2] + Sin3A inhibits Med.
105838124 [TGIF1] inhibits Smox.
105839894 [FST] inhibits Actbeta.
Actbeta activates put.
105839071 [BAMBI] inhibits sax.
sax activates Smox by phosphorylation.
Rho1 activates 105839673 [ROCK1].
mts/Pp2A-29B activates S6k/105840001 [RPS6KB] by dephosphorylation.

## Genes
sog (105834638): dorsal-ventral patterning protein Sog [K04657]
105839885: cyclin-dependent kinase 8 [K19558]
105839894: follistatin-A [K04661]
105835632: protein decapentaplegic [K04662]
Actbeta (105830055): uncharacterized protein LOC105830055 [K22687]
gbb (105837018): protein 60A [K16621]
105831985: thrombospondin type-1 domain-containing protein 4 isoform X1 [K23377]
105838813: thrombospondin type-1 domain-containing protein 4 [K23377]
105836570: fibrillin-1 isoform X1 [K06825]
tkv (105838849): bone morphogenetic protein receptor type-1B [K13578; EC 2.7.11.30]
sax (105832840): activin receptor type-1 isoform X1 [K04675; EC 2.7.11.30]
wit (105830272): bone morphogenetic protein receptor type-2 [K04671; EC 2.7.11.30]
fra (105839125): neogenin isoform X1 [K06766]
babo (105834262): TGF-beta receptor type-1 isoform X1 [K04674; EC 2.7.11.30]
put (105834800): activin receptor type-2A [K13596; EC 2.7.11.30]
105839071: BMP and activin membrane-bound inhibitor homolog [K10162]
Mad (105828307): protein mothers against dpp [K04676]
Smox (105829212): mothers against decapentaplegic homolog 3 isoform X1 [K23605]
Med (105831004): mothers against decapentaplegic homolog 4 isoform X1 [K04501]
Dad (105834650): mothers against decapentaplegic homolog 2 [K04677]
Smurf (105836029): E3 ubiquitin-protein ligase SMURF2 [K04678; EC 2.3.2.26]
Sara (105832055): uncharacterized protein LOC105832055 isoform X1 [K04679]
Roc1a (105839647): RING-box protein 1A [K03868; EC 2.3.2.32]
Cul1 (105832989): cullin-1 [K03347]
SkpA (105833585): S-phase kinase-associated protein 1 [K03094]
rl (105840576): mitogen-activated protein kinase 1 [K04371; EC 2.7.11.24]
105836575: transmembrane protein 53 isoform X2 [K28359]
l(2)k09913 (105839005): uncharacterized protein LOC105839005 [K28359]
MAN1 (105831510): inner nuclear membrane protein Man1 isoform X1 [K19410]
Rho1 (105828603): ras-like GTP-binding protein Rho1 isoform X1 [K04513]
105839673: rho-associated protein kinase 1 isoform X1 [K04514; EC 2.7.11.39]
Pp2A-29B (105836934): serine/threonine-protein phosphatase 2A 65 kDa regulatory subunit A alpha isoform isoform X2 [K03456]
mts (105831626): serine/threonine-protein phosphatase 2A catalytic subunit beta isoform [K04382; EC 3.1.3.16]
S6k (105838857): ribosomal protein S6 kinase beta-1 [K04688; EC 2.7.11.1]
105840001: ribosomal protein S6 kinase beta-1 [K04688; EC 2.7.11.1]
emc (105829327): DNA-binding protein inhibitor ID-2 [K17696]
105838781: retinoblastoma-like protein 1 isoform X3 [K04681]
105832646: transcription factor E2F4 [K04682]
Dp (105830132): transcription factor Dp-1 isoform X1 [K04683]
105828834: histone lysine acetyltransferase CREBBP isoform X2 [K04498; EC 2.3.1.48]
105832062: ski oncogene [K26503]
Sin3A (105837797): LOW QUALITY PROTEIN: paired amphipathic helix protein Sin3b [K11644]
105834876: histone deacetylase HDAC1 isoform X2 [K06067; EC 3.5.1.98]
HDAC1 (105835443): histone deacetylase HDAC1 [K06067; EC 3.5.1.98]
105838124: iroquois-class homeodomain protein irx-2 isoform X3 [K19383]
